Organism: Brassica rapa
Source: MapMan bin assignment (PLAZA 5.0)

Genes assigned to this bin (13):
BraA03t10893Z BraA03t11025Z BraA03t12087Z BraA03t15187Z BraA04t15945Z BraA04t17949Z BraA05t20352Z BraA07t30112Z BraA07t30968Z BraA08t35523Z BraA09t40610Z BraA10t42730Z BraA10t43047Z

MapMan bin: Carbohydrate metabolism > sucrose metabolism > degradation > fructose kinase
Identifier: 3.1.4.4
Parent bin: Carbohydrate metabolism > sucrose metabolism > degradation
